Pyrimidine biosynthesis in Magnetospira QH-2

Genome GCF_000968135.1 (Alphaproteobacteria); 9 of 10 orthologous groups present.

- PyrB, Asparta (COG0540; Hte carbamoyltransferase, catalytic subunit): MGMAQ_RS02970 (WP_046020366.1, 321 aa)
- AllB, Dihydroorotase (COG0044; EC 3.5.2.3): MGMAQ_RS02965 (WP_046020365.1, 435 aa), MGMAQ_RS09600 (WP_046021371.1, 443 aa)
- PyrD, Dihydroorotate dehydrogenase (COG0167; EC 1.3.5.2): MGMAQ_RS10585 (WP_046021523.1, 350 aa)
- PyrE, Orotate phosphoribosyltransferase (COG0461; EC 2.4.2.10): MGMAQ_RS06370 (WP_046020886.1, 233 aa)
- PyrF, Orotidine-5'-phosphate decarboxylase (COG0284; EC 4.1.1.23): MGMAQ_RS03045 (WP_046020378.1, 242 aa)
- Adk, Adenylate kinase (COG0563; EC 2.7.4.3): MGMAQ_RS13135 (WP_046021892.1, 214 aa)
- PyrH, Uridylate kinase (COG0528; EC 2.7.4.22): MGMAQ_RS10060 (WP_046021441.1, 241 aa)
- Ndk, Nucleoside diphosphate kinase (COG0105; EC 2.7.4.6): MGMAQ_RS04255 (WP_046022935.1, 140 aa)
- PyrG, CTP synthase (UTP-ammonia lyase) (COG0504; EC 6.3.4.2): MGMAQ_RS09890 (WP_046021415.1, 541 aa)
Not found in this genome: PyrC (COG0418)
